RNA processing > RNA surveillance > mRNA deadenylation-dependent decay
Glycine max, MapMan bin assignment (PLAZA 5.0)

Identifier: 16.4.2
Parent bin: RNA processing > RNA surveillance
Child terms with annotated genes: RNA processing > RNA surveillance > mRNA deadenylation-dependent decay > mRNA deadenylation (30); RNA processing > RNA surveillance > mRNA deadenylation-dependent decay > mRNA decapping complex (11); RNA processing > RNA surveillance > mRNA deadenylation-dependent decay > exoribonuclease (XRN4) (3); RNA processing > RNA surveillance > mRNA deadenylation-dependent decay > XRN4-exoribonuclease cofactor (LARP1) (2); RNA processing > RNA surveillance > mRNA deadenylation-dependent decay > mRNA decay factor (PAT1) (5); RNA processing > RNA surveillance > mRNA deadenylation-dependent decay > mRNA helicase (DHH1/DDX6) (6); RNA processing > RNA surveillance > mRNA deadenylation-dependent decay > exoribonuclease (SOV) (2)

RNA processing > RNA surveillance > mRNA deadenylation-dependent decay > mRNA deadenylation (30):
- LOC100781759 (probable CCR4-associated factor 1 homolog 11)
- LOC100784997 (poly(A)-specific ribonuclease PARN)
- Glyma.19G074150
- LOC100808935 (carbon catabolite repressor protein 4 homolog 1)
- LOC100818196 (CCR4-NOT transcription complex subunit 1)
- LOC100807521 (uncharacterized LOC100807521)
- LOC100780204 (CCR4-NOT transcription complex subunit 3)
- LOC100783662 (probable NOT transcription complex subunit VIP2)
- LOC100785965 (general negative regulator of transcription subunit 3)
- LOC100776413 (probable NOT transcription complex subunit VIP2)
- LOC100811298 (probable CCR4-associated factor 1 homolog 11)
- LOC100803794 (CCR4-NOT transcription complex subunit 1)
- LOC100790027 (probable CCR4-associated factor 1 homolog 11)
- LOC100808217 (poly(A)-specific ribonuclease PARN)
- LOC100500357 (probable CCR4-associated factor 1 homolog 11)
- LOC100805811 (uncharacterized LOC100805811)
- LOC100780302 (uncharacterized LOC100780302)
- LOC100805583 (probable CCR4-associated factor 1 homolog 11)
- LOC100806559 (probable NOT transcription complex subunit VIP2)
- LOC100813427 (uncharacterized LOC100813427)
- LOC100801880 (uncharacterized LOC100801880)
- LOC100783935 (CCR4-NOT transcription complex subunit 1)
- LOC100817875 (CCR4 associated factor 1-related protein)
- LOC100819402 (carbon catabolite repressor protein 4 homolog 1)
- LOC100807026 (probable NOT transcription complex subunit VIP2)
- LOC100775270 (carbon catabolite repressor protein 4 homolog 1)
- LOC100783415 (CCR4-NOT transcription complex subunit 3)
- Glyma.02G169700
- LOC100819202 (general negative regulator of transcription subunit 3)
- LOC100796804 (uncharacterized LOC100796804)

RNA processing > RNA surveillance > mRNA deadenylation-dependent decay > mRNA decapping complex (11):
LOC100777151, LOC100778070, LOC100780081, LOC100783361, LOC100784829, LOC100786833, LOC100797699, LOC100798228, LOC100802374, LOC100807659, LOC100814161

RNA processing > RNA surveillance > mRNA deadenylation-dependent decay > exoribonuclease (XRN4) (3):
LOC100817715 LOC100793385 LOC100789497

RNA processing > RNA surveillance > mRNA deadenylation-dependent decay > XRN4-exoribonuclease cofactor (LARP1) (2):
- LOC100780505 (la-related protein 1A)
- LOC100813202 (la-related protein 1A)

RNA processing > RNA surveillance > mRNA deadenylation-dependent decay > mRNA decay factor (PAT1) (5):
LOC100779096, LOC100787112, LOC100787648, LOC100805313, LOC100812450

RNA processing > RNA surveillance > mRNA deadenylation-dependent decay > mRNA helicase (DHH1/DDX6) (6):
- LOC100788032 (DEAD-box ATP-dependent RNA helicase 8)
- LOC100818905 (DEAD-box ATP-dependent RNA helicase 8)
- LOC100800861 (DEAD-box ATP-dependent RNA helicase 8)
- LOC100801402 (DEAD-box ATP-dependent RNA helicase 8)
- Glyma.17G184800
- LOC106794117 (DEAD-box ATP-dependent RNA helicase 8)

RNA processing > RNA surveillance > mRNA deadenylation-dependent decay > exoribonuclease (SOV) (2):
LOC100815252, LOC100817387
